Selenocysteinyl-tRNA(Sec) biosynthesis in Glaciecola punicea ACAM 611

Class: Aminoacyl-tRNA biosynthesis. Proteins placed by automatic annotation (unreviewed entries).

Sub-pathway: L-seryl-tRNA(Sec) from L-serine and tRNA(Sec)
Step 1 of 1: serine--tRNA ligase (EC 6.1.1.11). Genes: serS (GPUN_0908, H5T9R2)
  tRNA(Sec) + L-serine + ATP = L-seryl-tRNA(Sec) + AMP + diphosphate + H(+) [RHEA:42580]
  tRNA(Ser) + L-serine + ATP = L-seryl-tRNA(Ser) + AMP + diphosphate + H(+) [RHEA:12292]
